MapMan bin: Solute transport > primary active transport > P-type ATPase superfamily > P2 family > P2A-type calcium cation-transporting ATPase (ECA)
Species: Tripterygium wilfordii
Database: MapMan bin assignment (PLAZA 5.0)
Identifier: 24.1.2.2.1
Parent bin: Solute transport > primary active transport > P-type ATPase superfamily > P2 family

Genes assigned to this bin (4):
- TWI79G1696
- TWI59G1368
- TWI12G0024
- TWI31G0223
